Organism: Olea europaea
Source: MapMan bin assignment (PLAZA 5.0)

Subunit 1 (1):
Oeu038177.1

Subunit 2 (1):
Oeu019307.1

MapMan bin: RNA biosynthesis > DNA-dependent RNA polymerase (Pol) complexes > Pol V catalytic components
Identifier: 15.1.5
Parent bin: RNA biosynthesis > DNA-dependent RNA polymerase (Pol) complexes
Child terms with annotated genes: RNA biosynthesis > DNA-dependent RNA polymerase (Pol) complexes > Pol V catalytic components > subunit 1 (1); RNA biosynthesis > DNA-dependent RNA polymerase (Pol) complexes > Pol V catalytic components > subunit 2 (1)
